Organism: Chenopodium quinoa
Source: MapMan bin assignment (PLAZA 5.0)

Subgroup 1 (5):
- LOC110711816 (interactor of constitutive active ROPs 3-like)
- AUR62006504
- AUR62037969
- AUR62043154
- LOC110717236 (interactor of constitutive active ROPs 2, chloroplastic-like)

Subgroup 2 (7):
- AUR62000315
- AUR62002161
- AUR62012657
- AUR62020938
- LOC110689757 (CRIB domain-containing protein RIC10-like)
- LOC110727668 (CRIB domain-containing protein RIC10-like)
- LOC110731379 (CRIB domain-containing protein RIC10-like)

Subgroup 3 (8):
LOC110695537, LOC110737817, AUR62012176, LOC110722633, LOC110699207, LOC110686186, LOC110724402, AUR62037576

MapMan bin: Multi-process regulation > Rop-GTPase regulatory system > ROP GTPase effector activities
Identifier: 27.4.5
Parent bin: Multi-process regulation > Rop-GTPase regulatory system
Child terms with annotated genes: Multi-process regulation > Rop-GTPase regulatory system > ROP GTPase effector activities > GTPase effector (RIP) (5); Multi-process regulation > Rop-GTPase regulatory system > ROP GTPase effector activities > GTPase effector (RIC) (7); Multi-process regulation > Rop-GTPase regulatory system > ROP GTPase effector activities > GTPase effector (BDR) (8)
